L-proline biosynthesis in Brevibacterium luteolum

Class: Amino-acid biosynthesis. Proteins placed by automatic annotation (unreviewed entries).

Sub-pathway: L-glutamate 5-semialdehyde from L-glutamate
Step 1 of 2: glutamate 5-kinase (EC 2.7.2.11). Genes: proB (CJ198_00630, A0A2N6PK85)
  L-glutamate + ATP = L-glutamyl 5-phosphate + ADP [RHEA:14877]
Step 2 of 2: glutamate-5-semialdehyde dehydrogenase (EC 1.2.1.41). Genes: proA (CJ198_00635, A0A2N6PK90)
  L-glutamate 5-semialdehyde + phosphate + NADP(+) = L-glutamyl 5-phosphate + NADPH + H(+) [RHEA:19541]

Sub-pathway: L-proline from L-glutamate 5-semialdehyde
Step 1 of 1: pyrroline-5-carboxylate reductase (EC 1.5.1.2). Genes: proC (CJ198_04955, A0A2N6PJ01)
  L-proline + NAD(+) = (S)-1-pyrroline-5-carboxylate + NADH + 2 H(+) [RHEA:14105]
  L-proline + NADP(+) = (S)-1-pyrroline-5-carboxylate + NADPH + 2 H(+) [RHEA:14109]
